# Neuroactive ligand signaling - Paralichthys olivaceus (Japanese flounder)
KEGG pathway pov04082
Organism: Paralichthys olivaceus (Japanese flounder) (Eukaryotes > Animals > Fishes > other Teleostei)
Genes are placed on KEGG's reference pathway by orthology. The organism may not use every step.
Class: Environmental Information Processing > Signaling molecules and interaction

[Interactions and regulation (reference wiring, genes placed by orthology)]
* L-Glutamate is linked to grm1a/grm5a, grm2a group (grm2a, grm2b, grm3, grm4, grm6b, grm7, grm8b, grm8a, 109635196 [GRM4], 109635286 [GRM7], 109645760 [GRM7], 109648160 [GRM7], 109648046 [GRM8]), grin3a group (grin3a, grin3ba, grin1b, grin1a, grin2aa, grin2bb, grin2ba, grin2ca, grin2db, grin2da, 109640308 [GRIN1], 109640950 [GRIN2C]), gria1a group (gria1a, gria2b, gria3b, gria3a, gria4a, 109645541 [GRIA1], 109645545 [GRIA1], 109627207 [GRIA2], 109635891 [GRIA4]), grik1a group (grik1a, grik2, grik3, grik4, grik5, 109630099 [GRIK1], 109635991 [GRIK2]) and slc1a1 group (slc1a1, slc1a2b, slc1a9, slc1a2a, slc1a7b, slc1a8b, slc1a7a, slc1a8a, 109637191 [SLC1A3], 109639800 [SLC1A3], 109645960 [SLC1A3]) (relation type not given).
* grm1a/grm5a activates gna11b group (gna11b, 109625670 [GNAQ], 109626221 [GNAQ], 109626222 [GNAQ], 109638174 [GNAQ]) and gnas/109635337 [GNAS].
* gna11b group activates plcb2 group (plcb2, plcb1l, plcb4, plcb3).
* plcb2 group is linked to prkcaa group (prkcaa, prkcbb, prkcg, 109638270 [PRKCB]) via Diacylglycerol.
* gnas/109635337 [GNAS] activates adcy1a group (adcy1a, adcy2b, adcy2a, adcy3a, adcy5, adcy6a, adcy7, adcy9a, 109643317 [ADCY1], 109632332 [ADCY3], 109630770 [ADCY6], 109636103 [ADCY8], 109646927 [ADCY8], 109638721 [ADCY9]).
* adcy1a group is linked to prkacba group (prkacba, prkacab, prkacaa, prkacbb) via 3',5'-Cyclic AMP.
* grm2a group activates gnb5a group (gnb5a, gnb5b, gnai3, gnai1, gnao1b, gnao1a, gnb1a, gnb1b, gnb2, gnb3a, gnb3b, gng3, gng4, gng5, gng7, gng10, gngt1, gngt2b, gng2, gng12b, gng12a, gnb4, gng8, 109624403 [GNAI], 109629249 [GNAI], 109638638 [GNAI], 109641711 [GNAI], 109641950 [GNG5], 109645742 [GNG5], 109627213 [GNG10], 109639448 [GNG12]).
* gnb5a group inhibits adcy2b group (adcy1a, adcy2b, adcy2a, adcy3a, adcy5, adcy6a, adcy7, adcy9a, gabrr3a, 109643317 [ADCY1], 109632332 [ADCY3], 109630770 [ADCY6], 109636103 [ADCY8], 109646927 [ADCY8], 109638721 [ADCY9], 109628215 [GABRR], 109632360 [GABRR], 109632413 [GABRR]).
* Calcium cation/Sodium cation is linked to grin3a group (relation type not given).
* Sodium cation is linked to gria1a group (relation type not given).
* L-Adrenaline/L-Noradrenaline is linked to adra1d group (adra1d, adra1aa, adra1ab, 109640762 [ADRA1B], 109647108 [ADRA1B]), adrb1/adrb2a/109635734 [ADRB2], adra2a group (adra2a, adra2b, adra2c, adra2db, 109633396 [ADRA2A], 109645896 [ADRA2B], 109641432 [ADRA2C], 109646613 [ADRA2C]) and slc6a2 (relation type not given).
* adra1d group activates gna11b group.
* adra2a group activates gnb5a group.
* gnb5a group inhibits adcy1a group.
* adrb1/adrb2a/109635734 [ADRB2] activates gnas/109635337 [GNAS].
* L-Adrenaline/L-Noradrenaline is linked to slc18a2 (relation type not given).
* Sodium cation/Calcium cation is linked to grik1a group (relation type not given).
* L-Glutamate is linked to slc17a8 group (slc17a8, slc17a6b, slc17a7a, 109624147 [SLC17A6_7_8], 109626788 [SLC17A6_7_8]) (relation type not given).
* Histamine is linked to hrh1, hrh2a/hrh2b and 109625535 [HRH3]/109638818 [HRH3] (relation type not given).
* 109625535 [HRH3]/109638818 [HRH3] activates gnb5a group.
* hrh2a/hrh2b activates gnas/109635337 [GNAS].
* hrh1 activates gna11b group.
* Histamine is linked to slc18a2 (relation type not given).
* 4-Aminobutanoate is linked to gabbr2/gabbr1a/109646451 [GABBR], gabrr3a group (gabrr3a, gabra4, gabra5, gabra2a, gabra3, gabra6b, gabra1, gabra6a, gabrb3, gabrb1, gabrb2a, gabrd, gabrg1, gabrg2, gabrp, gabrzb, gabrb4, 109628215 [GABRR], 109632360 [GABRR], 109632413 [GABRR], 109624059 [GABRA], 109639743 [GABRA], 109635647 [GABRB], 109639741 [GABRB], 109625736 [GABRG], 109639744 [GABRG]) and slc6a1l group (slc6a1l, slc6a1a, slc6a1b, slc6a11a, slc6a13, slc6a22.2, 109634627 [SLC6A12], 109635837 [SLC6A12], 109640441 [SLC6A12], 109640442 [SLC6A12], 109645770 [SLC6A12], 109645952 [SLC6A12], 109632852 [SLC6A13], 109638577 [SLC6A13], 109638999 [SLC6A13], 109643327 [SLC6A13], 109643449 [SLC6A13]) (relation type not given).
* gabbr2/gabbr1a/109646451 [GABBR] activates gnb5a group.
* Glycine is linked to glra1 group (glra1, glrbb, glra3, 109627305 [GLRB]) and slc6a5/slc6a9 (relation type not given).
* Cl- is linked to glra1 group (relation type not given).
* 4-Aminobutanoate is linked to slc32a1/109630540 [SLC32A]/109635981 [SLC32A] (relation type not given).
* ATP/ADP/UTP is linked to p2ry1 group (p2ry1, p2ry2.1, p2ry4, p2ry6, p2ry11, 109643098 [P2RY1], 109624151 [P2RY4], 109630070 [P2RY4], 109637604 [P2RY4]) (relation type not given).
* p2ry1 group activates gna11b group.
* ATP is linked to p2ry11 (relation type not given).
* p2ry11 activates gnas/109635337 [GNAS].
* Acetylcholine is linked to chrm3b group (chrm3b, chrm3a, chrm5a, chrm5b), chrm2a group (chrm2a, chrm4a, chrm4b, 109624680 [CHRM2]) and chrna3 group (chrna3, chrna4b, chrna11, chrnb2, chrnb4, chrna6, 109627075 [CHRNA7], 109627678 [CHRNA7], 109633430 [CHRNA7], 109637200 [CHRNA7], 109647161 [CHRNA7], 109627235 [CHRNB2], 109628102 [CHRNB2], 109624020 [CHRNA6]) (relation type not given).
* chrm2a group activates gnb5a group.
* chrm3b group activates gna11b group.
* Glycine is linked to slc32a1/109630540 [SLC32A]/109635981 [SLC32A] (relation type not given).
* ADP/UDP-glucose is linked to 109630069 [P2RY13] group (109630069 [P2RY13], 109630154 [P2RY13], 109630151 [P2RY12], 109642939 [P2RY14], 109642940 [P2RY14]) (relation type not given).
* 109630069 [P2RY13] group activates gnb5a group.
* ATP is linked to p2rx2 group (p2rx2, p2rx1, p2rx3a, p2rx3b, p2rx4b, p2rx5, 109634428 [P2RX5]) (relation type not given).
* ATP is linked to adora1b group (adora1b, 109629057 [ADORA1], 109633188 [ADORA1], 109635100 [ADORA1], 109635377 [ADORA1], 109635451 [ADORA1]) (relation type not given).
* adora1b group activates gnas/109635337 [GNAS].
* Adenosine is linked to adora2ab group (adora2ab, adora2aa, adora2b, 109640462 [ADORA2A]) (relation type not given).
* adora2ab group activates gnb5a group.
* Sodium cation/Calcium cation is linked to p2rx2 group (relation type not given).
* ache/109637562 [ACHE] is linked to chata/109626669 [CHAT] via Choline.
* chata/109626669 [CHAT] is linked to slc18a3b/slc18a3a via Acetylcholine.
* Sodium cation/Calcium cation is linked to chrna3 group (relation type not given).
* 109636219 [POMC]/109646399 [POMC]/109648177 [POMC] activates mc4r.
* mc4r activates gnas/109635337 [GNAS].
* ATP is linked to slc17a9b/109642588 [SLC17A9] (relation type not given).
* Dopamine is linked to drd1a/drd1b/109637750 [DRD1], drd5a/109644075 [DRD5]/109646277 [DRD5], drd2a group (drd2a, drd2l, drd3, drd4b, 109624677 [DRD2], 109624109 [DRD4]) and slc6a3 (relation type not given).
* drd1a/drd1b/109637750 [DRD1] activates gna11b group.
* drd2a group activates gnb5a group.
* gnb5a group inhibits adcy5.
* drd5a/109644075 [DRD5]/109646277 [DRD5] activates gnal group (gnal, gnas, 109643287 [GNAL], 109635337 [GNAS]).
* gnal group activates adcy5.
* adcy5 is linked to prkacba group via 3',5'-Cyclic AMP.
* Dopamine is linked to slc18a2 (relation type not given).
* 109636219 [POMC]/109646399 [POMC]/109648177 [POMC] activates ogfr group (ogfr, oprd1a, oprd1b, oprk1, oprl1, oprm1, 109628927 [OGFR], 109630339 [OGFR], 109629590 [OPRK1]).
* ogfr group activates gnb5a group.
* pdyn activates ogfr group.
* penk activates ogfr group.
* pnoca/pnocb activates ogfr group.
* tac1/109639788 [TAC1] activates tacr1a/109626125 [TACR1].
* tacr1a/109626125 [TACR1] activates gna11b group.
* Serotonin is linked to htr2b/htr2cl1/htr2aa, htr4 group (htr4, htr6, htr7c, htr7a, 109626130 [HTR4], 109637757 [HTR4]), htr1d group (htr1d, htr1b, htr1fa, htr1aa, htr1ab, htr5ab, 109647543 [HTR1]), htr3a group (htr3a, 109633987 [HTR3], 109640952 [HTR3], 109640954 [HTR3]) and slc6a4a/slc6a4b (relation type not given).
* htr1d group activates gnb5a group.
* htr4 group activates gnas/109635337 [GNAS].
* htr2b/htr2cl1/htr2aa activates gna11b group.
* tac1/109639788 [TAC1] activates tacr2.
* tacr2 activates gna11b group.
* tac3a activates tacr3a/tacr3l.
* tacr3a/tacr3l activates gna11b group.
* Sodium cation is linked to htr3a group (relation type not given).
* Serotonin is linked to slc18a2 (relation type not given).

[Genes]
* 109626669: choline O-acetyltransferase [K00623; EC 2.3.1.6]
* chata (109630809): choline O-acetyltransferase [K00623; EC 2.3.1.6]
* 109637562: acetylcholinesterase [K01049; EC 3.1.1.7]
* ache (109637703): acetylcholinesterase [K01049; EC 3.1.1.7]
* prkcaa (109627602): protein kinase C alpha type isoform X1 [K02677; EC 2.7.11.13]
* 109624680: muscarinic acetylcholine receptor M2-like [K04130]
* chrm2a (109632850): muscarinic acetylcholine receptor M2 [K04130]
* chrm3b (109626682): muscarinic acetylcholine receptor M3-like [K04131]
* chrm3a (109632623): muscarinic acetylcholine receptor M3-like [K04131]
* chrm4a (109639010): muscarinic acetylcholine receptor M4 [K04132]
* chrm4b (109645231): muscarinic acetylcholine receptor M4-like [K04132]
* chrm5a (109627979): muscarinic acetylcholine receptor M5-like [K04133]
* chrm5b (109636055): muscarinic acetylcholine receptor M5 [K04133]
* adra1aa (109633714): alpha-1A adrenergic receptor-like [K04135]
* adra1ab (109639837): alpha-1A adrenergic receptor-like [K04135]
* 109640762: alpha-1A adrenergic receptor-like [K04136]
* 109647108: alpha-1B adrenergic receptor-like [K04136]
* adra1d (109637772): alpha-1D adrenergic receptor isoform X1 [K04137]
* adra2a (109627419): alpha-2A adrenergic receptor [K04138]
* 109633396: alpha-2A adrenergic receptor-like [K04138]
* 109645896: alpha-2B adrenergic receptor-like [K04139]
* adra2b (109648110): alpha-2B adrenergic receptor-like [K04139]
* adra2c (109627750): alpha-2C adrenergic receptor-like [K04140]
* adra2db (109632596): alpha-2Db adrenergic receptor-like [K04140]
* 109641432: alpha-2 adrenergic receptor [K04140]
* 109646613: alpha-2Db adrenergic receptor-like isoform X1 [K04140]
* adrb1 (109626653): beta-1 adrenergic receptor [K04141]
* adrb2a (109626189): beta-2 adrenergic receptor-like [K04142]
* 109635734: beta-2 adrenergic receptor-like [K04142]
* drd1a (109624570): D(1) dopamine receptor-like [K04144]
* drd1b (109635762): D(1)-like dopamine receptor [K04144]
* 109637750: D(1) dopamine receptor-like [K04144]
* 109624677: uncharacterized protein LOC109624677 [K04145]
* drd2a (109630125): D(2) dopamine receptor [K04145]
* drd2l (109633157): D(2) dopamine receptor A-like [K04145]
* drd3 (109629576): D(3) dopamine receptor [K04146]
* 109624109: D(4) dopamine receptor-like [K04147]
* drd4b (109646117): D(4) dopamine receptor-like [K04147]
* hrh1 (109635462): histamine H1 receptor [K04149]
* hrh2a (109627436): histamine H2 receptor-like [K04150]
* hrh2b (109628506): histamine H2 receptor-like [K04150]
* 109625535: histamine H3 receptor-like [K04151]
* 109638818: histamine H3 receptor-like [K04151]
* htr1d (109627957): 5-hydroxytryptamine receptor 1D [K04153]
* htr1b (109627981): 5-hydroxytryptamine receptor 1B-like [K04153]
* htr1fa (109631242): 5-hydroxytryptamine receptor 1F [K04153]
* htr1aa (109639303): 5-hydroxytryptamine receptor 1A [K04153]
* htr1ab (109644361): 5-hydroxytryptamine receptor 1A-beta [K04153]
* 109647543: 5-hydroxytryptamine receptor 1B-like [K04153]
* htr2b (109625695): 5-hydroxytryptamine receptor 2B [K04157]
* htr2cl1 (109641865): 5-hydroxytryptamine receptor 2C-like [K04157]
* htr2aa (109647959): 5-hydroxytryptamine receptor 2A-like [K04157]
* htr4 (109624273): 5-hydroxytryptamine receptor 4 [K04160]
* 109626130: 5-hydroxytryptamine receptor 4-like [K04160]
* 109637757: 5-hydroxytryptamine receptor 4-like [K04160]
* htr5ab (109629643): 5-hydroxytryptamine receptor 5A [K04161]
* htr6 (109630712): 5-hydroxytryptamine receptor 6 [K04162]
* htr7c (109633688): 5-hydroxytryptamine receptor 7-like [K04163]
* htr7a (109645799): LOW QUALITY PROTEIN: 5-hydroxytryptamine receptor 7-like [K04163]
* mc4r (109641149): melanocortin receptor 4-like [K04202]
* oprd1a (109631611): delta-type opioid receptor-like [K04213]
* oprd1b (109633142): delta-type opioid receptor-like [K04213]
* 109629590: delta-type opioid receptor-like isoform X1 [K04214]
* oprk1 (109641284): delta-type opioid receptor-like [K04214]
* oprm1 (109629903): delta-type opioid receptor-like [K04215]
* oprl1 (109643018): nociceptin receptor-like [K04216]
* 109626125: substance-P receptor-like [K04222]
* tacr1a (109633581): substance-P receptor-like [K04222]
* tacr2 (109636793): substance-K receptor [K04223]
* tacr3a (109637738): neuromedin-K receptor [K04224]
* tacr3l (109637779): neuromedin-K receptor-like [K04224]
* 109629057: adenosine receptor A1-like [K04265]
* adora1b (109630902): adenosine receptor A1-like [K04265]
* 109633188: adenosine receptor A1-like [K04265]
* 109635100: adenosine receptor A3-like [K04265]
* 109635377: adenosine receptor A1-like isoform X1 [K04265]
* 109635451: adenosine receptor A1-like [K04265]
* adora2ab (109625953): adenosine receptor A2b-like [K04266]
* adora2aa (109633627): adenosine receptor A2a [K04266]
* 109640462: adenosine receptor A2a-like [K04266]
* adora2b (109628454): adenosine receptor A2b [K04267]
* p2ry2.1 (109630398): P2Y purinoceptor 2 [K04269]
* p2ry1 (109630007): P2Y purinoceptor 1 [K04270]
* 109643098: P2Y purinoceptor 1-like [K04270]
* 109624151: P2Y purinoceptor 3-like [K04271]
* p2ry4 (109625249): P2Y purinoceptor 4 [K04271]
* 109630070: P2Y purinoceptor 3-like [K04271]
* 109637604: P2Y purinoceptor 3-like [K04271]
* p2ry6 (109630003): P2Y purinoceptor 6 [K04272]
* 109630151: P2Y purinoceptor 12-like [K04298]
* 109642939: P2Y purinoceptor 14-like [K04299]
* 109642940: P2Y purinoceptor 14-like [K04299]
* prkacba (109625861): cAMP-dependent protein kinase catalytic subunit beta isoform X1 [K04345; EC 2.7.11.11]
* prkacab (109627640): cAMP-dependent protein kinase catalytic subunit alpha [K04345; EC 2.7.11.11]
* prkacaa (109634223): cAMP-dependent protein kinase catalytic subunit alpha isoform X1 [K04345; EC 2.7.11.11]
* prkacbb (109642250): cAMP-dependent protein kinase catalytic subunit beta isoform X1 [K04345; EC 2.7.11.11]
* gng12b (109625453): guanine nucleotide-binding protein G(I)/G(S)/G(O) subunit gamma-12-like [K04347]
* gng12a (109636875): guanine nucleotide-binding protein G(I)/G(S)/G(O) subunit gamma-12-like [K04347]
* 109639448: guanine nucleotide-binding protein G(I)/G(S)/G(O) subunit gamma-12-like [K04347]
* gnao1b (109636840): guanine nucleotide-binding protein G(o) subunit alpha [K04534]
* gnao1a (109638958): guanine nucleotide-binding protein G(o) subunit alpha isoform X1 [K04534]
* gnb1a (109630799): guanine nucleotide-binding protein G(I)/G(S)/G(T) subunit beta-1 [K04536]
* gnb1b (109638561): guanine nucleotide-binding protein G(I)/G(S)/G(T) subunit beta-1-like [K04536]
* gnb2 (109628666): guanine nucleotide-binding protein G(I)/G(S)/G(T) subunit beta-2 [K04537]
* gnb4 (109625667): guanine nucleotide-binding protein subunit beta-4 [K04538]
* gnb5a (109624152): guanine nucleotide-binding protein subunit beta-5 [K04539]
* gnb5b (109624843): guanine nucleotide-binding protein subunit beta-5-like [K04539]
* gng3 (109628660): guanine nucleotide-binding protein G(I)/G(S)/G(O) subunit gamma-3 [K04540]
* gng4 (109642024): guanine nucleotide-binding protein G(I)/G(S)/G(O) subunit gamma-4 [K04541]
* gng5 (109625841): guanine nucleotide-binding protein G(I)/G(S)/G(O) subunit gamma-5 [K04542]
* 109641950: guanine nucleotide-binding protein G(I)/G(S)/G(O) subunit gamma-5-like [K04542]
* 109645742: guanine nucleotide-binding protein G(I)/G(S)/G(O) subunit gamma-5-like [K04542]
* gng7 (109636373): guanine nucleotide-binding protein G(I)/G(S)/G(O) subunit gamma-7 [K04543]
* gng8 (109628746): guanine nucleotide-binding protein G(I)/G(S)/G(O) subunit gamma-8 [K04544]
* gng10 (109626504): guanine nucleotide-binding protein G(I)/G(S)/G(O) subunit gamma-10-like [K04545]
* 109627213: guanine nucleotide-binding protein G(I)/G(S)/G(O) subunit gamma-10-like [K04545]
* gngt1 (109631891): guanine nucleotide-binding protein G(T) subunit gamma-T1 [K04548]
* gngt2b (109640644): guanine nucleotide-binding protein G(I)/G(S)/G(O) subunit gamma-T2 [K04549]
* grm1a (109636085): metabotropic glutamate receptor 1 isoform X1 [K04603]
* grm5a (109635914): metabotropic glutamate receptor 5-like [K04604]
* grm2a (109628934): metabotropic glutamate receptor 2-like isoform X1 [K04605]
* grm2b (109638591): metabotropic glutamate receptor 2-like isoform X1 [K04605]
* grm3 (109624632): metabotropic glutamate receptor 3-like [K04606]
* 109635196: metabotropic glutamate receptor 4-like [K04607]
* grm4 (109635396): metabotropic glutamate receptor 4-like [K04607]
* grm6b (109629323): metabotropic glutamate receptor 6-like [K04608]
* 109635286: metabotropic glutamate receptor 7-like isoform X1 [K04609]
* grm7 (109645252): metabotropic glutamate receptor 7-like [K04609]
* 109645760: metabotropic glutamate receptor 7-like [K04609]
* 109648160: metabotropic glutamate receptor 7-like [K04609]
* grm8b (109624623): metabotropic glutamate receptor 8-like [K04610]
* grm8a (109632649): metabotropic glutamate receptor 8-like [K04610]
* 109648046: metabotropic glutamate receptor 8-like [K04610]
* gabbr2 (109631804): gamma-aminobutyric acid type B receptor subunit 2 isoform X1 [K04615]
* gabbr1a (109640776): gamma-aminobutyric acid type B receptor subunit 1 [K04615]
* 109646451: gamma-aminobutyric acid type B receptor subunit 2-like [K04615]
* 109624403: guanine nucleotide-binding protein G(i) subunit alpha-1 [K04630]
* 109629249: guanine nucleotide-binding protein G(i) subunit alpha-2 [K04630]
* gnai3 (109630718): guanine nucleotide-binding protein G(k) subunit alpha-like [K04630]
* 109638638: guanine nucleotide-binding protein G(i) subunit alpha-2 [K04630]
* 109641711: guanine nucleotide-binding protein G(i) subunit alpha-1-like [K04630]
* gnai1 (109645938): guanine nucleotide-binding protein G(i) subunit alpha-1 [K04630]
* gnas (109630898): guanine nucleotide-binding protein G(s) subunit alpha [K04632]
* 109635337: guanine nucleotide-binding protein G(s) subunit alpha-like [K04632]
* 109643287: guanine nucleotide-binding protein G(olf) subunit alpha [K04633]
* gnal (109646811): guanine nucleotide-binding protein G(olf) subunit alpha [K04633]
* 109625670: guanine nucleotide-binding protein G(q) subunit alpha isoform X1 [K04634, K04635]
* 109626221: guanine nucleotide-binding protein G(q) subunit alpha-like [K04634]
* 109626222: guanine nucleotide-binding protein subunit alpha-14-like [K04634]
* gna11b (109636384): guanine nucleotide-binding protein subunit alpha-11-like isoform X1 [K04634]
* 109638174: guanine nucleotide-binding protein G(q) subunit alpha [K04634]
* chrna3 (109625120): nicotinic acetylcholine receptor alpha-3 [K04805]
* chrna4b (109630585): nicotinic acetylcholine receptor alpha-4 [K04806]
* 109624020: nicotinic acetylcholine receptor alpha-6 [K04808]
* chrna6 (109627677): nicotinic acetylcholine receptor alpha-6 [K04808]
* 109627075: nicotinic acetylcholine receptor alpha-7 [K04809]
* 109627678: nicotinic acetylcholine receptor alpha-7 [K04809]
* 109633430: nicotinic acetylcholine receptor alpha-7 [K04809]
* 109637200: nicotinic acetylcholine receptor alpha-7 [K04809]
* chrna11 (109639149): nicotinic acetylcholine receptor alpha-7 [K04809]
* 109647161: nicotinic acetylcholine receptor alpha-7 [K04809]
* 109627235: nicotinic acetylcholine receptor beta-2 [K04813]
* 109628102: nicotinic acetylcholine receptor beta-2 [K04813]
* chrnb2 (109632975): neuronal acetylcholine receptor subunit beta-2 [K04813]
* chrnb4 (109625122): nicotinic acetylcholine receptor beta-4 [K04815]
* 109633987: 5-hydroxytryptamine receptor 3A-like [K04819]
* htr3a (109635700): 5-hydroxytryptamine receptor 3A-like [K04819]
* 109640952: 5-hydroxytryptamine receptor 3A-like [K04819]
* 109640954: 5-hydroxytryptamine receptor 3A-like [K04819]
* slc6a1l (109632876): sodium- and chloride-dependent GABA transporter 1-like [K05034]
* slc6a1a (109635288): sodium- and chloride-dependent GABA transporter 1-like isoform X1 [K05034]
* slc6a1b (109635586): sodium- and chloride-dependent GABA transporter 1 [K05034]
* slc6a2 (109625157): sodium-dependent noradrenaline transporter [K05035]
* slc6a3 (109632076): sodium-dependent dopamine transporter [K05036]
* slc6a4a (109634397): sodium-dependent serotonin transporter [K05037]
* slc6a4b (109638171): sodium-dependent serotonin transporter-like [K05037]
* slc6a5 (109637218): sodium- and chloride-dependent glycine transporter 2 [K05038]
* slc6a9 (109643046): sodium- and chloride-dependent glycine transporter 1 isoform X1 [K05038]
* 109634627: sodium- and chloride-dependent GABA transporter 2-like [K05045]
* 109635837: sodium- and chloride-dependent GABA transporter 2-like [K05045]
* slc6a11a (109638597): sodium- and chloride-dependent GABA transporter 2-like [K05045]
* 109640441: sodium- and chloride-dependent GABA transporter 2-like [K05045]
* 109640442: sodium- and chloride-dependent GABA transporter 2-like isoform X1 [K05045]
* 109645770: sodium- and chloride-dependent GABA transporter 3-like [K05045]
* 109645952: sodium- and chloride-dependent betaine transporter-like [K05045]
* slc6a13 (109624612): sodium- and chloride-dependent GABA transporter 2-like [K05046]
* 109632852: sodium- and chloride-dependent betaine transporter-like [K05046]
* 109638577: sodium- and chloride-dependent GABA transporter 2-like isoform X1 [K05046]
* 109638999: sodium- and chloride-dependent GABA transporter 2-like [K05046]
* 109643327: sodium- and chloride-dependent GABA transporter 2-like [K05046]
* slc6a22.2 (109643448): sodium- and chloride-dependent GABA transporter 2-like [K05046]
* 109643449: sodium- and chloride-dependent GABA transporter 2-like isoform X1 [K05046]
* 109624059: gamma-aminobutyric acid receptor subunit alpha [K05175]
* gabra4 (109624108): gamma-aminobutyric acid receptor subunit alpha [K05175]
* gabra5 (109625735): gamma-aminobutyric acid receptor subunit alpha-5 [K05175]
* gabra2a (109627927): gamma-aminobutyric acid receptor subunit alpha-2 [K05175]
* gabra3 (109628565): gamma-aminobutyric acid receptor subunit alpha-3 [K05175]
* gabra6b (109635648): gamma-aminobutyric acid receptor subunit alpha [K05175]
* gabra1 (109635672): gamma-aminobutyric acid receptor subunit alpha [K05175]
* 109639743: gamma-aminobutyric acid receptor subunit alpha [K05175]
* gabra6a (109642040): gamma-aminobutyric acid receptor subunit alpha [K05175]
* gabrb3 (109625734): gamma-aminobutyric acid receptor subunit beta-3 isoform X1 [K05181]
* gabrb1 (109627806): gamma-aminobutyric acid receptor subunit beta [K05181]
* 109635647: gamma-aminobutyric acid receptor subunit beta [K05181]
* 109639741: gamma-aminobutyric acid receptor subunit beta [K05181]
* gabrb2a (109643062): gamma-aminobutyric acid receptor subunit beta [K05181]
* gabrd (109630490): gamma-aminobutyric acid receptor subunit delta isoform X1 [K05184]
* 109625736: gamma-aminobutyric acid receptor subunit gamma [K05186]
* gabrg1 (109627953): gamma-aminobutyric acid receptor subunit gamma-1 [K05186]
* gabrg2 (109635833): gamma-aminobutyric acid receptor subunit gamma-2 isoform X1 [K05186]
* 109639744: gamma-aminobutyric acid receptor subunit gamma [K05186]
* gabrp (109627611): gamma-aminobutyric acid receptor subunit pi [K05189]
* gabrzb (109634870): gamma-aminobutyric acid receptor subunit pi [K05189]
* 109628215: gamma-aminobutyric acid receptor subunit rho [K05190]
* gabrr3a (109628584): gamma-aminobutyric acid receptor subunit rho-3 [K05190]
* 109632360: gamma-aminobutyric acid receptor subunit rho [K05190]
* 109632413: gamma-aminobutyric acid receptor subunit rho [K05190]
* gabrb4 (109628563): gamma-aminobutyric acid receptor subunit theta [K05192]
* glra1 (109633322): glycine receptor subunit alphaZ1-like [K05193]
* glra3 (109644034): glycine receptor alpha-3 [K05195]
* 109627305: glycine receptor subunit beta-like [K05196]
* glrbb (109640027): glycine receptor subunit beta [K05196]
* gria1a (109627129): glutamate receptor 1 [K05197]
* 109645541: glutamate receptor 1 [K05197]
* 109645545: glutamate receptor 1 [K05197]
* 109627207: glutamate receptor 2 [K05198]
* gria2b (109640028): glutamate receptor 2 [K05198]
* gria3b (109627499): glutamate receptor 3 isoform X1 [K05199]
* gria3a (109642660): glutamate receptor 3 [K05199]
* gria4a (109630409): glutamate receptor 4 isoform X1 [K05200]
* 109635891: glutamate receptor 4 [K05200]
* 109630099: glutamate receptor, ionotropic kainate 1 [K05201]
* grik1a (109635913): glutamate receptor, ionotropic kainate 1 [K05201]
* grik2 (109632229): glutamate receptor ionotropic, kainate 2 isoform X1 [K05202]
* 109635991: glutamate receptor, ionotropic kainate 2 [K05202]
* grik3 (109633075): glutamate receptor ionotropic, kainate 3 [K05203]
* grik4 (109629991): glutamate receptor ionotropic, kainate 4 [K05204]
* grik5 (109633226): glutamate receptor, ionotropic kainate 5 [K05205]
* 109640308: glutamate receptor ionotropic, NMDA 1 [K05208]
* grin1b (109642628): glutamate receptor ionotropic, NMDA 1 isoform X1 [K05208]
* grin1a (109644740): glutamate receptor ionotropic, NMDA 1 [K05208]
* grin2aa (109639537): glutamate receptor ionotropic, NMDA 2A [K05209]
* grin2bb (109627266): glutamate receptor ionotropic, NMDA 2B [K05210]
* grin2ba (109642893): glutamate receptor ionotropic, NMDA 2B [K05210]
* grin2ca (109633979): glutamate receptor ionotropic, NMDA 2C [K05211]
* 109640950: glutamate receptor ionotropic, NMDA 2C [K05211]
* grin2db (109633354): glutamate receptor ionotropic, NMDA 2D [K05212]
* grin2da (109642749): glutamate receptor ionotropic, NMDA 2D [K05212]
* grin3a (109626022): glutamate receptor ionotropic, NMDA 3A [K05213]
* grin3ba (109642630): glutamate receptor ionotropic, NMDA 3B [K05214]
* p2rx1 (109628675): P2X purinoceptor 1 isoform X1 [K05215]
* p2rx2 (109638200): P2X purinoceptor 2 [K05216]
* p2rx3a (109624317): P2X purinoceptor 3 [K05217]
* p2rx3b (109646504): P2X purinoceptor 3 [K05217]
* p2rx4b (109633708): P2X purinoceptor 4 [K05218]
* p2rx5 (109628799): P2X purinoceptor 5 [K05219]
* 109634428: P2X purinoceptor 5 [K05219]
* 109636219: proopiomelanocortin [K05228]
* 109646399: proopiomelanocortin [K05228]
* 109648177: proopiomelanocortin [K05228]
* tac1 (109631649): protachykinin-1 [K05239]
* 109639788: tachykinin 1 [K05239]
* tac3a (109630985): tachykinin-3 [K05240]
* slc1a1 (109637680): excitatory amino acid transporter 3 [K05612]
* slc1a2b (109623968): excitatory amino acid transporter 2 isoform X1 [K05613]
* slc1a9 (109633949): excitatory amino acid transporter 2-like [K05613]
* slc1a2a (109637229): excitatory amino acid transporter 2-like [K05613]
* 109637191: excitatory amino acid transporter 1-like [K05614]
* 109639800: excitatory amino acid transporter 1-like [K05614]
* 109645960: excitatory amino acid transporter 1-like [K05614]
* slc1a7b (109625494): excitatory amino acid transporter 5-like [K05618]
* slc1a8b (109636401): excitatory amino acid transporter 5-like [K05618]
* slc1a7a (109638514): excitatory amino acid transporter 5 [K05618]
* slc1a8a (109642544): LOW QUALITY PROTEIN: excitatory amino acid transporter 5-like [K05618]
* drd5a (109628929): D(1B) dopamine receptor [K05840]
* 109644075: D(1)-like dopamine receptor [K05840]
* 109646277: D(5)-like dopamine receptor [K05840]
* plcb2 (109627890): 1-phosphatidylinositol 4,5-bisphosphate phosphodiesterase beta-2-like [K05858; EC 3.1.4.11]
* plcb1l (109632377): 1-phosphatidylinositol 4,5-bisphosphate phosphodiesterase beta-1 [K05858; EC 3.1.4.11]
* plcb4 (109632378): 1-phosphatidylinositol 4,5-bisphosphate phosphodiesterase beta-4 isoform X1 [K05858; EC 3.1.4.11]
* plcb3 (109634719): 1-phosphatidylinositol 4,5-bisphosphate phosphodiesterase beta-3-like [K05858; EC 3.1.4.11]
* gnb3a (109633306): guanine nucleotide-binding protein G(I)/G(S)/G(T) subunit beta-3 [K07825]
* gnb3b (109644608): guanine nucleotide-binding protein G(I)/G(S)/G(T) subunit beta-3-like [K07825]
* gng2 (109636225): guanine nucleotide-binding protein G(I)/G(S)/G(O) subunit gamma-2 [K07826]
* adcy1a (109637504): adenylate cyclase type 1 isoform X1 [K08041; EC 4.6.1.1]
* 109643317: adenylate cyclase 1 [K08041; EC 4.6.1.1]
* adcy2b (109631507): adenylate cyclase type 2 isoform X1 [K08042; EC 4.6.1.1]
* adcy2a (109632042): adenylate cyclase 2 [K08042; EC 4.6.1.1]
* adcy3a (109632037): adenylate cyclase type 3 [K08043; EC 4.6.1.1]
* 109632332: adenylate cyclase 3 [K08043; EC 4.6.1.1]
* adcy5 (109637957): adenylate cyclase 5 [K08045; EC 4.6.1.1]
* 109630770: adenylate cyclase 6 [K08046; EC 4.6.1.1]
* adcy6a (109635053): adenylate cyclase 6 [K08046; EC 4.6.1.1]
* adcy7 (109625125): adenylate cyclase type 7 isoform X1 [K08047; EC 4.6.1.1]
* 109636103: adenylate cyclase 8 [K08048; EC 4.6.1.1]
* 109646927: adenylate cyclase 8 [K08048; EC 4.6.1.1]
* adcy9a (109627430): adenylate cyclase 9 [K08049; EC 4.6.1.1]
* 109638721: adenylate cyclase 9 [K08049; EC 4.6.1.1]
* slc18a2 (109631469): synaptic vesicular amine transporter [K08155]
* p2ry11 (109634314): P2Y purinoceptor 11 [K08387]
* 109630069: P2Y purinoceptor 13-like [K08388]
* 109630154: P2Y purinoceptor 13-like [K08388]
* 109624147: vesicular glutamate transporter 2.1-like [K12302]
* slc17a8 (109624247): vesicular glutamate transporter 3 [K12302]
* slc17a6b (109625187): vesicular glutamate transporter 2.1 [K12302]
* 109626788: vesicular glutamate transporter 1-like [K12302]
* slc17a7a (109641466): vesicular glutamate transporter 1-like [K12302]
* slc17a9b (109634990): solute carrier family 17 member 9 [K12303]
* 109642588: solute carrier family 17 member 9-like [K12303]
* 109623994: high affinity choline transporter 1-like [K14387]
* slc5a7a (109624908): high-affinity choline transporter 1-like [K14387]
* 109627233: high affinity choline transporter 1-like [K14387]
* 109627571: high affinity choline transporter 1-like [K14387]
* 109631219: high-affinity choline transporter 1-like [K14387]
* 109632860: high affinity choline transporter 1-like [K14387]
* 109641628: high-affinity choline transporter 1-like [K14387]
* 109642640: high-affinity choline transporter 1-like [K14387]
* slc18a3b (109626812): probable vesicular acetylcholine transporter-B [K14636]
* slc18a3a (109630314): probable vesicular acetylcholine transporter-A [K14636]
* 109630540: vesicular inhibitory amino acid transporter-like [K15015]
* slc32a1 (109635356): vesicular inhibitory amino acid transporter [K15015]
* 109635981: vesicular inhibitory amino acid transporter-like [K15015]
* pdyn (109639659): proenkephalin-B isoform X1 [K15840]
* penk (109641245): proenkephalin-A [K18832]
* 109638270: protein kinase C beta type isoform X1 [K19662; EC 2.7.11.13]
* prkcbb (109639494): protein kinase C beta type-like [K19662; EC 2.7.11.13]
* prkcg (109633056): protein kinase C gamma type-like [K19663; EC 2.7.11.13]
* pnoca (109624993): prepronociceptin [K25696]
* pnocb (109632405): prepronociceptin [K25696]
* 109628927: opioid growth factor receptor [K27951]
* 109630339: opioid growth factor receptor [K27951]
* ogfr (109635326): opioid growth factor receptor [K27951]
